Thermococcus sp. AM4
====================

Carbohydrate-active enzymes of this genome, by CAZy family (locus or protein name [GenBank protein]).
Taxonomy ID: 246969
Lineage: cellular organisms; Archaea; Methanobacteriati; Methanobacteriota; Thermococci; Thermococcales; Thermococcaceae; Thermococcus; unclassified Thermococcus
Glycoside Hydrolases (GH) in 13 proteins; GlycosylTransferases (GT) in 19 proteins; Carbohydrate Esterases (CE) in 1 proteins; Carbohydrate-Binding Modules (CBM) in 3 proteins

GH1
  TAM4_902 [EEB74957.1]
GH12
  TAM4_1337 [EEB73588.2]
GH13
  TAM4_1203 [EEB73455.2]
GH35
  TAM4_535 [EEB74590.1]
GH57
  TAM4_1516 [EEB74149.1]
  TAM4_15 [EEB73727.1]
  TAM4_432 [EEB74487.1]
  TAM4_1086 [EEB72979.1]
GH122
  TAM4_2416 [AEO14005.1]
GH191
  TAM4_911 [EEB74966.1]
GHnc
  TAM4_1995 [EEB73138.1]
GT2
  TAM4_2151 [EEB73294.1]
  TAM4_819 [EEB74874.1]
  TAM4_423 [EEB72914.1]
  TAM4_1503 [EEB74136.1]
  TAM4_282 [EEB73994.1]
  TAM4_313 [EEB74025.1]
  TAM4_2433 [AEO14019.1]
  TAM4_1094 [EEB72987.1]
  TAM4_179 [EEB73891.1]
GT4
  TAM4_505 [EEB74560.1]
  TAM4_109 [EEB73821.1]
  TAM4_1088 [EEB72981.1]
  TAM4_229 [EEB73941.1]
  TAM4_88 [EEB73800.1]
GT5
  TAM4_616 [EEB74671.1]
GT35
  TAM4_1498 [EEB74131.1]
GT55
  TAM4_785 [EEB74840.1]
GT66
  TAM4_672 [EEB74727.1]
  TAM4_1026 [EEB72919.1]
CE14
  TAM4_462 [EEB74517.1]
CBM48+CBM34+GH13
  TAM4_475 [EEB74530.1]
CBM48+GH13
  TAM4_1607 [EEB74240.2]